# Cell wall organisation > cutin and suberin > export > wax lipid exporter (CER5)

Organism: Beta vulgaris subsp. vulgaris
Source: MapMan bin assignment (MapMan store resource 534)

Genes assigned to this bin (1):
- bv4_073090_fahs

Identifier: 21.9.4.2
Parent bin: Cell wall organisation > cutin and suberin > export
